Disease: NEURODEVELOPMENTAL DISORDER WITH HEARING LOSS AND SPASTICITY
Species: Mus musculus
Database: Rat Genome Database disease ontology annotations
Description: This disease is characterized by hearing loss, global developmental delay/impaired intellectual development, spastic-dystonic cerebral palsy, focal or generalized epilepsy, and microcephaly.
Identifier: DOID:9001315
Synonyms: NEDHLS; SPATA5L1-RELATED DISORDER
Parent terms: is a Neurodevelopmental Disorders; is a Hearing Loss; is a Muscle Spasticity
Evidence codes: ISO sequence orthology

Genes annotated directly (1):
- Afg2b (AFG2 AAA ATPase homolog B): ISO from OMIM; ISO from ClinVar PMID:25741868
